# Carbohydrate metabolism > sucrose metabolism > degradation > fructose kinase

Organism: Chenopodium quinoa
Source: MapMan bin assignment (MapMan store resource 546)

Genes assigned to this bin (9):
- aur62016543-ra
- aur62002325-ra
- aur62016061-ra
- aur62023226-ra
- aur62023862-ra
- aur62021269-ra
- aur62002324-ra
- aur62023180-ra
- aur62001136-ra

Identifier: 3.1.4.4
Parent bin: Carbohydrate metabolism > sucrose metabolism > degradation
